Organism: Aquabacterium soli. Proteins placed by automatic annotation (unreviewed entries).

Sub-pathway: FAD from FMN
Step 1 of 1: FAD synthase (EC 2.7.7.2); riboflavin kinase (EC 2.7.1.26). Genes: EIP75_07045 (A0A426VEM6)
  FMN + ATP + H(+) = FAD + diphosphate [RHEA:17237]
  riboflavin + ATP = FMN + ADP + H(+) [RHEA:14357]

Pathway: FAD biosynthesis (cofactor biosynthesis) in Aquabacterium soli.
